A KEGG organism pathway
Organism: Sinorhizobium sp. CCBAU 05631 (Prokaryotes > Bacteria > Alphaproteobacteria > Sinorhizobium)
Projected from a reference pathway through KEGG orthologs, so not all of it need apply to this organism.

[Genes]
* SS05631_b53340: Polysaccharide pyruvyl transferase [K16710]
* SS05631_b53360: Glycosyltransferase [K16703; EC 2.4.-.-]
* SS05631_b55430: Beta-1,3-glucosyltransferase [K16555; EC 2.4.-.-]
* SS05631_b55440: Glucosyl-3-phosphoglycerate synthase [K16556; EC 2.4.-.-]
* SS05631_b55450: hypothetical protein [K16557; EC 2.4.-.-]
* SS05631_b55460: hypothetical protein [K16558; EC 2.-.-.-]
* SS05631_b55510: hypothetical protein [K16564; EC 2.4.-.-]
* SS05631_b55530: Undecaprenyl-phosphate galactosephosphotransferase [K16566]
* SS05631_b55560: Exopolysaccharide production protein ExoZ [K16568]
* SS05631_b58060: Undecaprenyl-phosphate galactosephosphotransferase [K16566]
* SS05631_c12650: Serine acetyltransferase [K00640; EC 2.3.1.30]

Name of this pathway: Exopolysaccharide biosynthesis - Sinorhizobium sp. CCBAU 05631
KEGG pathway sino00543
Class: Metabolism > Glycan biosynthesis and metabolism

Extracellular polysaccharides or exopolysaccharides (EPS) are diverse macromolecules synthesized by microorganisms and secreted into the surrounding environment. Major parts of biofilms for bacterial communities are formed by exopolysaccharides, such as colonic acid, alginate, Psl polysaccharide, poly-N-acetyl-glucosamine and vibrio polysaccharide. Other examples of EPSs include amylovoran and stewartan in plant-pathogenic bacteria, as well as industrially used xanthan.
